Pathway: Histidine metabolism - Lonsdalea populi
KEGG pathway lpop00340
Organism: Lonsdalea populi (Prokaryotes > Bacteria > Enterobacteria > Lonsdalea)
Derived from the reference map by orthology, which does not show that the pathway is active here.
Class: Metabolism > Amino acid metabolism

Histidine biosynthesis, PRPP => histidine (module M00026, complete in this genome):
Step 1: 5-Phospho-alpha-D-ribose 1-diphosphate <=> 1-(5-Phospho-D-ribosyl)-ATP. 1-(5-Phospho-D-ribosyl)-ATP + Diphosphate <=> ATP + 5-Phospho-alpha-D-ribose 1-diphosphate (R01071, EC 2.4.2.17). Catalysed by ATP phosphoribosyltransferase: hisG (I6N93_09100).
Step 2: 1-(5-Phospho-D-ribosyl)-ATP => Phosphoribosyl-AMP. 1-(5-Phospho-D-ribosyl)-ATP + H2O <=> Phosphoribosyl-AMP + Diphosphate (R04035, EC 3.6.1.31). Catalysed by phosphoribosyl-AMP cyclohydrolase / phosphoribosyl-ATP pyrophosphohydrolase: I6N93_09135.
Step 3: Phosphoribosyl-AMP => 5-(5-Phospho-D-ribosylaminoformimino)-1-(5-phosphoribosyl)-imidazole-4-carboxamide. Phosphoribosyl-AMP + H2O <=> 5-(5-Phospho-D-ribosylaminoformimino)-1-(5-phosphoribosyl)-imidazole-4-carboxamide (R04037, EC 3.5.4.19). Catalysed by phosphoribosyl-AMP cyclohydrolase / phosphoribosyl-ATP pyrophosphohydrolase: I6N93_09135.
Step 4: 5-(5-Phospho-D-ribosylaminoformimino)-1-(5-phosphoribosyl)-imidazole-4-carboxamide <=> N-(5'-Phospho-D-1'-ribulosylformimino)-5-amino-1-(5''-phospho-D-ribosyl)-4-imidazolecarboxamide (R04640, EC 5.3.1.16). Catalysed by phosphoribosylformimino-5-aminoimidazole carboxamide ribotide isomerase: hisA (I6N93_09125).
Step 5: N-(5'-Phospho-D-1'-ribulosylformimino)-5-amino-1-(5''-phospho-D-ribosyl)-4-imidazolecarboxamide => D-erythro-1-(Imidazol-4-yl)glycerol 3-phosphate. N-(5'-Phospho-D-1'-ribulosylformimino)-5-amino-1-(5''-phospho-D-ribosyl)-4-imidazolecarboxamide + L-Glutamine <=> D-erythro-1-(Imidazol-4-yl)glycerol 3-phosphate + 1-(5'-Phosphoribosyl)-5-amino-4-imidazolecarboxamide + L-Glutamate (R04558, EC 4.3.2.10). Catalysed by imidazole glycerol-phosphate synthase subunit HisF: hisF (I6N93_09130); imidazole glycerol-phosphate synthase subunit HisH: hisH (I6N93_09120).
Step 6: D-erythro-1-(Imidazol-4-yl)glycerol 3-phosphate => 3-(Imidazol-4-yl)-2-oxopropyl phosphate. D-erythro-1-(Imidazol-4-yl)glycerol 3-phosphate <=> 3-(Imidazol-4-yl)-2-oxopropyl phosphate + H2O (R03457, EC 4.2.1.19). Catalysed by imidazoleglycerol-phosphate dehydratase / histidinol-phosphatase: hisB (I6N93_09115).
Step 7: 3-(Imidazol-4-yl)-2-oxopropyl phosphate <=> L-Histidinol phosphate. L-Histidinol phosphate + 2-Oxoglutarate <=> 3-(Imidazol-4-yl)-2-oxopropyl phosphate + L-Glutamate (R03243, EC 2.6.1.9). Catalysed by histidinol-phosphate aminotransferase: hisC (I6N93_09110).
Step 8: L-Histidinol phosphate => L-Histidinol. L-Histidinol phosphate + H2O <=> L-Histidinol + Orthophosphate (R03013, EC 3.1.3.15). Catalysed by imidazoleglycerol-phosphate dehydratase / histidinol-phosphatase: hisB.
Step 9: L-Histidinol => L-Histidinal. L-Histidinol + NAD+ <=> L-Histidinal + NADH + H+ (R03012, EC 1.1.1.23). Catalysed by histidinol dehydrogenase: hisD (I6N93_09105).
Step 10: L-Histidinal => L-Histidine. L-Histidinal + H2O + NAD+ <=> L-Histidine + NADH + H+ (R01163, EC 1.1.1.23). Catalysed by histidinol dehydrogenase: hisD.

Further reactions:
L-Glutamate + L-Cysteine => gamma-L-Glutamyl-L-cysteine. ATP + L-Glutamate + L-Cysteine <=> ADP + Orthophosphate + gamma-L-Glutamyl-L-cysteine (R00894, EC 6.3.2.2). Catalysed by glutamate---cysteine ligase: I6N93_13285.

Modules complete in this genome:
Histidine biosynthesis, PRPP => histidine (M00026)
